# Fructose and mannose metabolism - Hetaerina americana (American ruby spot damselfly)
KEGG pathway hamr00051
Organism: Hetaerina americana (American ruby spot damselfly) (Eukaryotes > Animals > Insects > other Insecta)
The steps and any description are KEGG's general ones. This genome's genes are matched to them by orthology.
Class: Metabolism > Carbohydrate metabolism

GDP-Man biosynthesis, Man => GDP-Man (module M01015, complete in this genome)
1. D-Mannose => D-Mannose 6-phosphate. ATP + D-Mannose <=> ADP + D-Mannose 6-phosphate (R01326, EC 2.7.1.1). Catalysed by hexokinase: 139686788, Hex-A (139694411).
2. D-Mannose 6-phosphate <=> D-Mannose 1-phosphate (R01818, EC 5.4.2.8). Catalysed by phosphomannomutase: Pmm2 (139690669).
3. D-Mannose 1-phosphate => GDP-mannose. GTP + D-Mannose 1-phosphate <=> Diphosphate + GDP-mannose (R00885, EC 2.7.7.13). Catalysed by mannose-1-phosphate guanylyltransferase: Gmppa (139693510), Gmppb (139697382).

GDP-L-Fuc biosynthesis, GDP-Man => GDP-L-Fuc (module M01016, complete in this genome)
1. GDP-mannose => GDP-4-dehydro-6-deoxy-D-mannose. GDP-mannose <=> GDP-4-dehydro-6-deoxy-D-mannose + H2O (R00888, EC 4.2.1.47). Catalysed by GDPmannose 4,6-dehydratase: Gmd (139690295).
2. GDP-4-dehydro-6-deoxy-D-mannose => GDP-L-fucose. GDP-L-fucose + NADP+ <=> GDP-4-dehydro-6-deoxy-D-mannose + NADPH + H+ (R05692, EC 1.1.1.271). Catalysed by GDP-L-fucose synthase: Gmer (139688427).

Further reactions
D-Fructose 6-phosphate <=> D-Mannose 6-phosphate. D-Mannose 6-phosphate <=> D-Fructose 6-phosphate (R00772, EC 5.3.1.8). Catalysed by mannose-6-phosphate isomerase: Mpi (139688051).
D-Fructose => D-Fructose 6-phosphate. ATP + D-Fructose <=> ADP + D-Fructose 6-phosphate (R00760, EC 2.7.1.1). Catalysed by hexokinase: 139686788, Hex-A.
D-Fructose 6-phosphate => D-Fructose 1,6-bisphosphate. ATP + D-Fructose 6-phosphate <=> ADP + D-Fructose 1,6-bisphosphate (R00756, EC 2.7.1.11). Catalysed by 6-phosphofructokinase 1: Pfk (139688438).
D-Fructose 1,6-bisphosphate => D-Fructose 6-phosphate. D-Fructose 1,6-bisphosphate + H2O <=> D-Fructose 6-phosphate + Orthophosphate (R00762, EC 3.1.3.11). Catalysed by fructose-1,6-bisphosphatase I: fbp (139695199).
D-Fructose 1,6-bisphosphate <=> D-Glyceraldehyde 3-phosphate. D-Fructose 1,6-bisphosphate <=> Glycerone phosphate + D-Glyceraldehyde 3-phosphate (R01068, EC 4.1.2.13). Catalysed by fructose-bisphosphate aldolase, class I: Ald1 (139694283).
D-Glyceraldehyde 3-phosphate <=> Glycerone phosphate (R01015, EC 5.3.1.1). Catalysed by triosephosphate isomerase (TIM): Tpi (139696230).
beta-D-Fructose 2,6-bisphosphate => D-Fructose 6-phosphate. beta-D-Fructose 2,6-bisphosphate + H2O <=> D-Fructose 6-phosphate + Orthophosphate (R00763, EC 3.1.3.46). Catalysed by 6-phosphofructo-2-kinase / fructose-2,6-biphosphatase 3: 139698399; 6-phosphofructo-2-kinase / fructose-2,6-biphosphatase 2: Pfrx (139692431).
D-Fructose => D-Fructose 1-phosphate. ATP + D-Fructose <=> ADP + D-Fructose 1-phosphate (R00866, EC 2.7.1.3). Catalysed by ketohexokinase: 139687700.
D-Fructose 1-phosphate <=> Glycerone phosphate + D-Glyceraldehyde (R02568, EC 4.1.2.13). Catalysed by fructose-bisphosphate aldolase, class I: Ald1.
beta-D-Fructose 2,6-bisphosphate => beta-D-Fructose 6-phosphate. beta-D-Fructose 2,6-bisphosphate + H2O <=> beta-D-Fructose 6-phosphate + Orthophosphate (R02731, EC 3.1.3.46). Catalysed by 6-phosphofructo-2-kinase / fructose-2,6-biphosphatase 3: 139698399.
D-Sorbitol <=> D-Fructose. D-Sorbitol + NAD+ <=> D-Fructose + NADH + H+ (R00875, EC 1.1.1.14). Catalysed by L-iditol 2-dehydrogenase: 139695019.
D-Sorbitol <=> alpha-D-Glucose. D-Sorbitol + NADP+ <=> alpha-D-Glucose + NADPH + H+ (R01787, EC 1.1.1.21). Catalysed by aldehyde reductase: 139693840.
alpha-D-Glucose <=> D-Fructose (R00878, EC 5.3.1.5). Catalysed by xylose isomerase: 139696285.
L-Fuconate => 2-Dehydro-3-deoxy-L-fuconate. L-Fuconate <=> 2-Dehydro-3-deoxy-L-fuconate + H2O (R03688, EC 4.2.1.68). Catalysed by L-fuconate dehydratase: 139688530.

Modules complete in this genome
GDP-L-Fuc biosynthesis, GDP-Man => GDP-L-Fuc (M01016)
GDP-Man biosynthesis, Man => GDP-Man (M01015)
GDP-Man biosynthesis, Fru-6P => GDP-Man (M01000)
